# Fructose and mannose metabolism - Corynebacterium glyciniphilum
KEGG pathway cgy00051
Organism: Corynebacterium glyciniphilum (Prokaryotes > Bacteria > Actinomycetota > Corynebacterium)
The steps and any description are KEGG's general ones. This genome's genes are matched to them by orthology.
Class: Metabolism > Carbohydrate metabolism

[GDP-Man biosynthesis, Fru-6P => GDP-Man (module M01000, complete in this genome)]
1) D-Fructose 6-phosphate <=> D-Mannose 6-phosphate. D-Mannose 6-phosphate <=> D-Fructose 6-phosphate (R00772, EC 5.3.1.8). Catalysed by mannose-6-phosphate isomerase: manA (CGLY_04545).
2) D-Mannose 6-phosphate <=> D-Mannose 1-phosphate (R01818, EC 5.4.2.8). Catalysed by phosphomannomutase: CGLY_04360, manB (CGLY_04540).
3) D-Mannose 1-phosphate => GDP-mannose. GTP + D-Mannose 1-phosphate <=> Diphosphate + GDP-mannose (R00885, EC 2.7.7.13). Catalysed by mannose-1-phosphate guanylyltransferase: manC (CGLY_04520).

[Further reactions]
- D-Fructose 6-phosphate => D-Fructose 1,6-bisphosphate. ATP + D-Fructose 6-phosphate <=> ADP + D-Fructose 1,6-bisphosphate (R00756, EC 2.7.1.11). Catalysed by ATP-dependent phosphofructokinase / diphosphate-dependent phosphofructokinase: pfkA (CGLY_06880).
- D-Fructose 1,6-bisphosphate => D-Fructose 6-phosphate. D-Fructose 1,6-bisphosphate + H2O <=> D-Fructose 6-phosphate + Orthophosphate (R00762, EC 3.1.3.11). Catalysed by fructose-1,6-bisphosphatase II: glpX (CGLY_06225).
- D-Fructose 6-phosphate <=> D-Fructose 1,6-bisphosphate. Diphosphate + D-Fructose 6-phosphate <=> Orthophosphate + D-Fructose 1,6-bisphosphate (R00764, EC 2.7.1.90). Catalysed by ATP-dependent phosphofructokinase / diphosphate-dependent phosphofructokinase: pfkA.
- D-Fructose 1,6-bisphosphate <=> D-Glyceraldehyde 3-phosphate. D-Fructose 1,6-bisphosphate <=> Glycerone phosphate + D-Glyceraldehyde 3-phosphate (R01068, EC 4.1.2.13). Catalysed by fructose-bisphosphate aldolase, class II: fba (CGLY_14155).
- D-Glyceraldehyde 3-phosphate <=> Glycerone phosphate (R01015, EC 5.3.1.1). Catalysed by triosephosphate isomerase (TIM): tpiA (CGLY_08455).
- D-Fructose 1-phosphate <=> Glycerone phosphate + D-Glyceraldehyde (R02568, EC 4.1.2.13). Catalysed by fructose-bisphosphate aldolase, class II: fba.
- D-Fructose 1-phosphate => D-Fructose 1,6-bisphosphate. ATP + D-Fructose 1-phosphate <=> ADP + D-Fructose 1,6-bisphosphate (R13203, EC 2.7.1.56). Catalysed by 1-phosphofructokinase: fruK (CGLY_04765).
- D-Fructose => D-Fructose 1-phosphate. Protein N(pi)-phospho-L-histidine + D-Fructose <=> Protein histidine + D-Fructose 1-phosphate (R03232, EC 2.7.1.202). Catalysed by fructose PTS system EIIBC or EIIC component: ptsF (CGLY_04760).
- D-Mannose => D-Mannose 6-phosphate. Protein N(pi)-phospho-L-histidine + D-Mannose <=> Protein histidine + D-Mannose 6-phosphate (R02630, EC 2.7.1.191). Catalysed by mannose PTS system EIIBCA component: manP (CGLY_13915).
- D-Allose 6-phosphate <=> D-Allulose 6-phosphate (R09030, EC 5.3.1.6). Catalysed by ribose 5-phosphate isomerase B: rpiB (CGLY_11665).
- Mannitol <=> D-Fructose. Mannitol + NAD+ <=> D-Fructose + NADH + H+ (R00868, EC 1.1.1.67). Catalysed by mannitol 2-dehydrogenase: CGLY_07495.
- D-Mannitol 1-phosphate <=> Mannitol. D-Mannitol 1-phosphate + H2O <=> Mannitol + Orthophosphate (R02167, EC 3.1.3.22). Catalysed by mannitol-1-/sugar-/sorbitol-6-phosphatase: CGLY_05290.

[Modules complete in this genome]
- GDP-Man biosynthesis, Fru-6P => GDP-Man (M01000)
